Organism: Actinoplanes digitatis. Proteins placed by automatic annotation (unreviewed entries).

Member: phosphatidylglycerol--prolipoprotein diacylglyceryl transferase (EC 2.5.1.145). Genes: lgt (BJ971_005965, A0A7W7MTB2)
  L-cysteinyl-[prolipoprotein] + a 1,2-diacyl-sn-glycero-3-phospho-(1'-sn-glycerol) = an S-1,2-diacyl-sn-glyceryl-L-cysteinyl-[prolipoprotein] + sn-glycerol 1-phosphate + H(+) [RHEA:56712]

Pathway: lipoprotein biosynthesis (diacylglyceryl transfer) (protein modification) in Actinoplanes digitatis.
